Organism: Nocardioides aurantiacus. Proteins placed by automatic annotation (unreviewed entries).

Member: 5-amino-6-(D-ribitylamino)uracil--L-tyrosine 4-hydroxyphenyl transferase (EC 2.5.1.147); 7,8-didemethyl-8-hydroxy-5-deazariboflavin synthase (EC 4.3.1.32). Genes: EDD33_0887 (A0A3N2CR86)
  5-amino-6-(D-ribitylamino)uracil + L-tyrosine + S-adenosyl-L-methionine = 5-amino-5-(4-hydroxybenzyl)-6-(D-ribitylimino)-5,6-dihydrouracil + 2-iminoacetate + 5'-deoxyadenosine + L-methionine + H(+) [RHEA:55200]
  5-amino-5-(4-hydroxybenzyl)-6-(D-ribitylimino)-5,6-dihydrouracil + S-adenosyl-L-methionine = 7,8-didemethyl-8-hydroxy-5-deazariboflavin + 5'-deoxyadenosine + L-methionine + NH4(+) + H(+) [RHEA:55204]

Pathway: coenzyme F0 biosynthesis (cofactor biosynthesis) in Nocardioides aurantiacus.
